A KEGG organism pathway
Organism: Komagataeibacter xylinus (Prokaryotes > Bacteria > Alphaproteobacteria > Komagataeibacter)
The steps and any description are KEGG's general ones. This genome's genes are matched to them by orthology.

Interactions and regulation (reference wiring, genes placed by orthology):
- Orthophosphate is linked to the complex of H845_1271 [pstB]/H845_2099 [pstB] + H845_2100 [pstA]/H845_1270 [pstA] + H845_2101 [pstC]/H845_1269 [pstC] + H845_309 [pstS]/H845_1762 [pstS] (relation type not given).
- Capsular polysaccharide is linked to the complex of H845_2735 [kpsM]/H845_2570 [kpsM] + H845_2569 [kpsT]/H845_2757 [kpsT] + H845_2733 [kpsE]/H845_2568 [kpsE] (relation type not given).
- Alkanesulfonate is linked to the complex of H845_1275 [ssuB]/H845_2205 [ssuB] + H845_1274 [ssuC]/H845_2206 [ssuC] + H845_114 [ssuA]/H845_2207 [ssuA] (relation type not given).
- 4-Amino-5-hydroxymethyl-2-methylpyrimidine/N-Formyl-4-amino-5-aminomethyl-2-methylpyrimidine is linked to the complex of H845_2104 [thiZ] + H845_2103 [thiX] + H845_3195 [thiY] (relation type not given).
- Spermidine/Putrescine is linked to H845_2717 [potD] (relation type not given).
- L-Amino acid is linked to the complex of H845_2383 [aapP] + H845_2384 [aapM] + H845_2385 [aapQ] + H845_2386 [aapJ] (relation type not given).
- Lipoprotein is linked to the complex of H845_2028 [lolD] + H845_2029 [lolC_E_F] (relation type not given).
- Lipopolysaccharide is linked to the complex of H845_549 [lptB] + H845_2161 [lptG]/H845_914 [lptG] + H845_2160 [lptF]/H845_915 [lptF] (relation type not given).
- Heme is linked to the complex of H845_3052 [ccmA] + H845_3053 [ccmB] + H845_2264 [ccmC] (relation type not given).
- Betaine/Choline/L-Proline is linked to H845_901 [proX] (relation type not given).
- D-Methionine is linked to the complex of H845_1248 [metN] + H845_1247 [metI] + H845_1249 [metQ] (relation type not given).
- Phospholipid is linked to the complex of H845_2621 [mlaF]/H845_3203 [mlaF]/H845_889 [mlaF] + H845_2620 [mlaE]/H845_3202 [mlaE]/H845_888 [mlaE] + H845_2940 [mlaC]/H845_2659 [mlaC] + H845_2831 [mlaD] group (H845_2831 [mlaD], H845_1832 [mlaD], H845_890 [mlaD], H845_2622 [mlaD], H845_3045 [mlaD]) (relation type not given).
- Adenosine/Inosine/Uridine is linked to the complex of H845_1451 [bmpA]/H845_1990 [bmpA] + H845_1993 [nupC] + H845_1991 [nupA] + H845_1992 [nupB] (relation type not given).

Genes:
- H845_114: alkanesulfonates-binding protein [K15553]
- H845_2207: nitrate/sulfonate/bicarbonate transporter substrate-binding periplasmic protein [K15553]
- H845_1274: Aliphatic sulfonates transporter permease protein [K15554]
- H845_2206: nitrate/sulfonate/bicarbonate transporter permease protein [K15554]
- H845_1275: Sulfonate/nitrate/taurine transport system ATP-binding protein [K15555; EC 7.6.2.14]
- H845_2205: nitrate/sulfonate/bicarbonate transporter ATP-binding protein [K15555; EC 7.6.2.14]
- H845_3195: NMT1/THI5 like domain protein [K15598]
- H845_2103: binding-protein-dependent transport systems inner membrane component [K15599]
- H845_2104: ABC transporter related protein [K15600]
- H845_2717: Spermidine/putrescine-binding periplasmic protein 1 [K11069]
- H845_901: putative ABC-type proline/glycine betaine transport protein [K02002]
- H845_2940: toluene tolerance family protein [K07323]
- H845_2659: ABC transporter toluene transporter auxiliary component [K07323]
- H845_2831: Mammalian cell entry related domain protein [K02067]
- H845_1832: Mammalian cell entry related domain protein [K02067]
- H845_890: ABC transporter substrate-binding periplasmic protein [K02067]
- H845_2622: paraquat-inducible protein B [K02067]
- H845_3045: Paraquat-inducible protein B [K02067]
- H845_2620: ABC transporter permease protein [K02066]
- H845_3202: ABC transporter permease protein [K02066]
- H845_888: putative ABC transport system permease protein [K02066]
- H845_2621: putative ABC transporter ATP-binding protein [K02065]
- H845_3203: ABC transporter related protein [K02065]
- H845_889: putative aspartate aminotransferase B [K02065]
- H845_1451: basic membrane lipoprotein [K07335]
- H845_1990: basic membrane lipoprotein [K07335]
- H845_1992: inner-membrane translocator [K23535]
- H845_1993: putative amino acid transporter [K23536]
- H845_1991: ABC transporter related protein [K23537]
- H845_309: phosphate-binding periplasmic protein [K02040]
- H845_1762: phosphate ABC transporter, periplasmic phosphate-binding protein [K02040]
- H845_2101: phosphate ABC transporter, inner membrane subunit PstC [K02037]
- H845_1269: Phosphate ABC transporter, inner membrane subunit PstC [K02037]
- H845_2100: phosphate transporter permease protein PstA [K02038]
- H845_1270: phosphate transporter permease protein PstA [K02038]
- H845_1271: phosphate transporter ATP-binding protein [K02036; EC 7.3.2.1]
- H845_2099: phosphate transporter ATP-binding protein [K02036; EC 7.3.2.1]
- H845_2386: extracellular solute-binding protein family 3 [K09969]
- H845_2385: binding-protein-dependent transport systems inner membrane component [K09970]
- H845_2384: binding-protein-dependent transport systems inner membrane component [K09971]
- H845_2383: glutamate/glutamine/aspartate/asparagine ABC transporter, ATP-binding protein [K09972; EC 7.4.2.1]
- H845_1249: D-methionine transporter substrate-binding periplasmic protein [K02073]
- H845_1247: Metal ion ABC superfamily ATP binding cassette transporter, membrane protein [K02072]
- H845_1248: ABC transporter related protein [K02071]
- H845_2733: lipopolysaccharide biosynthesis protein [K10107]
- H845_2568: RkpR, polysaccharide export protein [K10107]
- H845_2735: ABC-2 type transporter [K09688]
- H845_2570: putative polysialic acid transport protein [K09688]
- H845_2569: ABC transporter related protein [K09689; EC 7.6.2.12]
- H845_2757: ABC transporter related protein [K09689; EC 7.6.2.12]
- H845_2029: lipoprotein releasing system, transmembrane protein, LolC/E family [K09808]
- H845_2028: ABC transporter related protein [K09810; EC 7.6.2.-]
- H845_2265: hypothetical protein [K02196]
- H845_2264: Heme exporter protein CcmC [K02195]
- H845_3053: putative Heme exporter protein B [K02194]
- H845_3052: heme exporter protein CcmA [K02193; EC 7.6.2.5]
- H845_2160: permease YjgP/YjgQ family protein [K07091]
- H845_915: putative permease [K07091]
- H845_2161: permease YjgP/YjgQ family protein [K11720]
- H845_914: permease YjgP/YjgQ family protein [K11720]
- H845_549: ABC transporter ATP-binding protein [K06861; EC 7.5.2.5]
- H845_2139: cell division protein FtsX [K09811]
- H845_2138: ABC transporter related protein [K09812]
- H845_2186: ABC transporter related protein [K11085; EC 7.5.2.6]
- H845_2950: secretion ATP-binding protein [K11004]
- H845_2072: ABC transporter related protein [K24821]
- H845_673: ABC transporter, CydDC cysteine exporter (CydDC-E) family, permease/ATP-binding protein CydC [K16012]
- H845_672: ABC transporter, CydDC cysteine exporter (CydDC-E) family, permease/ATP-binding protein CydD [K16013]
- H845_165: ABC transporter ATP-binding protein [K02471]

The pathway described above: ABC transporters - Komagataeibacter xylinus
KEGG pathway gxl02010
Class: Environmental Information Processing > Membrane transport
